L-homocysteine biosynthesis in Idiomarina fontislapidosi

Class: Amino-acid biosynthesis. Proteins placed by automatic annotation (unreviewed entries).

Sub-pathway: L-homocysteine from S-adenosyl-L-homocysteine
Step 1 of 1: adenosylhomocysteinase (EC 3.13.2.1). Genes: ahcY (CWE25_06745, A0A432Y291)
  S-adenosyl-L-homocysteine + H2O = L-homocysteine + adenosine [RHEA:21708]
